A KEGG organism pathway
Organism: Pediococcus parvulus (Prokaryotes > Bacteria > Bacilli > Pediococcus)
Projected from a reference pathway through KEGG orthologs, so not all of it need apply to this organism.
Only part of this genome's gene assignments is listed here.

## Reactions
  NADP+ => NADPH. 6-Phospho-D-gluconate + NADP+ <=> D-Ribulose 5-phosphate + CO2 + NADPH + H+ (R01528, EC 1.1.1.44). Catalysed by 6-phosphogluconate dehydrogenase: gndA (ABUE38_06950).

Name of this pathway: Glutathione metabolism - Pediococcus parvulus
KEGG pathway ppau00480
Class: Metabolism > Metabolism of other amino acids
